Organism: Nelumbo nucifera
Source: SacredlotusCyc enzyme list, placed on PMN pathways by enzyme name (computationally predicted pathway/genome database)

Reaction steps:
1. (2E,6E)-farnesyl diphosphate + H2O => (3S,6E)-nerolidol + diphosphate (EC 4.2.3.48)
   enzyme: (3S)-nerolidol synthase, encoded by LOC104591086, LOC104591099
2. H+ + (3S,6E)-nerolidol + NADPH + dioxygen => (3E)-4,8-dimethylnona-1,3,7-triene + but-1-en-3-one + NADP+ + 2 H2O (EC 1.14.13)
   no enzyme is linked to this step in the database
3. (2E,6E)-farnesyl diphosphate + H2O => (3R,6E)-nerolidol + diphosphate (EC 4.2.3.49)
   no enzyme is linked to this step in the database
4. H+ + (3R,6E)-nerolidol + NADPH + dioxygen => (3E)-4,8-dimethylnona-1,3,7-triene + but-1-en-3-one + NADP+ + 2 H2O (EC 1.14.13)
   no enzyme is linked to this step in the database

Genes (2): LOC104591086, LOC104591099

This is the pathway (3E)-4,8-dimethylnona-1,3,7-triene biosynthesis I

Identifier: PWY-5434
Synonyms: nerolidol biosynthesis; 4,8-dimethyl-1,3(E),7-nonatriene biosynthesis; DMNT biosynthesis
Pathway class: (3E)-4,8-dimethylnona-1,3,7-triene biosynthesis
Linked pathways: (2E,6E)-farnesyl diphosphate -> trans, trans-farnesyl diphosphate biosynthesis
Evidence in the reference record: experimental
References: PMID 12481088, 10805454, 16580034, 10482672, 11607499, 15796607

Summary (from the reference record of this pathway):
General Background The two acyclic homoterpenes (3E)-4,8-dimethylnona-1,3,7-triene (DMNT) and 4,8,12-trimethyl-1,3,7,11-tridecatetraene (TMTT) are widespread constituents of flower fragrances. These homoterpenes are released from the foliage of many plant species following herbivore damage. These compounds are part of the arsenal used in plant tritrophic 'indirect defense', which uses the volatile compounds to attract predators of the herbivores and help them locate their prey so that they do less damage to the host plants [PMID 10517823, 16723271]. It has been suggested that DMNT might be stored as a β-glucoside of its sesquiterpenoid precursor (3S,6E)-nerolidol and is cleaved by a β-glucosidase contained in the regurgitant of the feeding insect. DMNT would then be generated by an oxidative degradation as exemplified in this pathway. Synthesis of sesquiterpenes occurs in the cytosol, however, several studies have shown that the isoprene units of DMNT originate both from the cytosolic mevalonate pathway I and the plastidic methylerythritol phosphate pathway [PMID 15796607, 16580034]. About This Pathway The FPP isoprenoid precursor to this pathway is first acted on by a terpene synthase to form nerolidol. Two different enantiomers may be formed. Different plant species have been observed to contain one or both of these enantiomers (see refs in ) and plant enzymes that produce both the R-enantiomer [PMID 12481088] and the S-enantiomer [PMID 10805454, 10482672] have been experimentally identified. The next step in the pathway is an oxidative degradation. This was long hypothesized to occur through the activity of a cytochrome p450 monooxygenase, but experimental proof was lacking until an Arabidopsis p450 enzyme, CYP82G1, was discovered that can catalyze the formation of DMNT from (3S,6E)-nerolidol when expressed in yeast [PMID 21088219]. CYP82G1 is unlikely to perform this function in planta because Arabidopsis thaliana col does not appear to have a nerolidol synthase. However, several potential orthologs of this enzyme in DMNT-producing species may be good candidates to test for DMNT synthase activty. For example, poplar produces DMNT [PMID 14756770] and has a member of the CYP82 family of enzymes, CYP82L2 with 53% amino acid identity to CYP82G1[PMID 21088219]. Although CYP82G1 acted on the (3S,6E)-nerolidol and a number of other plant species, such as Phaseolus lunatus (lima bean), exclusively act on the S-enantiomer, a broad survey of plants revealed that there are examples of species where both enantiomers can be used. And a direct test revealed that the R-enantiomer can be taken up and used by maize to produce DMNT [PMID 12481088]. Although there is now firm evidence that a cytochrome p450 enzyme can catalyze the formation of DMNT the exact mechanism of enzyme action is still being investigated. For instance, it is possible that CYP82G1 may promote the direct transformation of (3S,6E)-nerolidol to DMNT with the concomittant release of but-1-en-3-one as depicted in this pathway diagram. However, this reaction is labeled a "hypothetical" because this has not been experimentally verified. Interestingly, the formation of but-1-en-3-one has not been detected in reactions using an analogous compound TMTT when CYP82G1 is expressed in yeast (see TMTT biosynthesis)[PMID 21088219]. The authors state that but-1-en-3-one may not be detected because of its high chemical reactivity. However, it is also possible that a two-step conversion may occur that includes the formation of intermediate C-13 compound (E)-geranylacetone. This compound has been detected to exist in numerous plant species such as apple and Eucalyptus falcata [PMID 20860027, 20658674]. Several researchers have examined this (3S,6E)-nerolidol to DMNT chemical conversion in different plants ( and see refs in [PMID 21088219]), but further work will be required to clarify the exact manner in which the final step of this pathway is executed.
